One subsystem of EMBL GEMs Bosea robiniae DSM 26672, a genome-scale metabolic model of Bosea robiniae DSM 26672: 3 reactions and 2 genes.
The model file names no subsystems; reactions are grouped by the subsystem or pathway that their identifiers have in BiGG, VMH, KEGG or MetaCyc, so a group may be only a fragment of its pathway.

- Farnesyl diphosphate + 7 Isopentenyl diphosphate => 7 Diphosphate + All trans Decaprenyl diphosphate in the cytosol. Decaprenyl synthase (EC 2.5.1.91), encoded by WP_091859132.1.
- Isopentenyl diphosphate + All trans Decaprenyl diphosphate => Diphosphate + Undecaprenyl diphosphate in the cytosol. Undecaprenyl-diphosphate synthase, encoded by WP_091859132.1.
- 2-C-methyl-D-erythritol 2,4-cyclodiphosphate + H+ => 1-hydroxy-2-methyl-2-(E)-butenyl 4-diphosphate + H2O in the cytosol. 2C-methyl-D-erythritol 2,4 cyclodiphosphate dehydratase, encoded by WP_061969945.1.

Genes: WP_091859132.1, WP_061969945.1

Subsystem: Polyprenyl Metabolism